DNA replication - Ligilactobacillus salivarius CECT 5713
KEGG pathway lsi03030
Organism: Ligilactobacillus salivarius CECT 5713 (Prokaryotes > Bacteria > Bacilli > Ligilactobacillus)
The steps and any description are KEGG's general ones. This genome's genes are matched to them by orthology.
Class: Genetic Information Processing > Replication and repair

[Genes]
dnaQ (HN6_00951): DNA-directed DNA polymerase III, epsilon chain [K02342; EC 2.7.7.7]
dnaE (HN6_00716): DNA polymerase III alpha subunit [K02337; EC 2.7.7.7]
polC (HN6_00508): DNA polymerase III polC-type (PolIII) [K03763; EC 2.7.7.7]
dnaX (HN6_01013): DNA polymerase III subunit gamma/tau [K02343; EC 2.7.7.7]
holB (HN6_01010): DNA polymerase III, delta' subunit [K02341; EC 2.7.7.7]
holA (HN6_00600): DNA polymerase III, delta subunit [K02340; EC 2.7.7.7]
dnaN (HN6_00002): DNA polymerase III, beta chain [K02338; EC 2.7.7.7]
dnaB (HN6_01445): Replicative DNA helicase [K02314; EC 5.6.2.3]
dnaG (HN6_00752): DNA primase [K02316; EC 2.7.7.101]
ssb (HN6_00006): Single-stranded DNA-binding protein [K03111]
rnhA (HN6_00367): Ribonuclease HI [K03469; EC 3.1.26.4]
rnhB (HN6_00631): Ribonuclease HII (RNase HII) [K03470; EC 3.1.26.4]
polA (HN6_00450): DNA polymerase I [K02335; EC 2.7.7.7]
lig (HN6_01124): DNA ligase(Polydeoxyribonucleotide synthase [NAD+]) [K01972; EC 6.5.1.2]
